MapMan bin: Enzyme classification > EC_2 transferases > EC_2.1 transferase transferring one-carbon group
Species: Lonicera japonica
Database: MapMan bin assignment (PLAZA 5.0)
Identifier: 50.2.1
Parent bin: Enzyme classification > EC_2 transferases

Genes assigned to this bin (57):
- Lj2C228T5
- Lj1E1078T0
- Lj7C334G12
- Lj9C422T6
- Lj2C151T2
- Lj1A711T15
- Lj9C165G1
- Lj1A733G57
- Lj9C153G3
- Lj3A863T43
- Lj6C157T3
- Lj8A107T61
- Lj1A973G41
- Lj4C151T7
- Lj7C617G4
- Lj3P876T19
- Lj9A402T71
- Lj2A456T59
- Lj1A606T23
- Lj4A761T87
- Lj1A710T38
- Lj4A35G46
- Lj7A335T26
- Lj7A334T39
- Lj6A736T78
- Lj5A254G83
- Lj1P974T22
- Lj9A172T12
- Lj1P972T26
- Lj7A332G22
- Lj4C629G0
- Lj8A276T41
- Lju2200A0T14
- Lj6A162T6
- Lj6C161G10
- Lj9C154G1
- Lj1C965T6
- Lj1A799T35
- Lj7C319T7
- Lj3E638T1
- Lj7A351G47
- Lj1A710T37
- Lj7C331T9
- Lj1A730G54
- Lj9P648T34
- Lj1A711G15
- Lj2C151T1
- Lj1A603T12
- Lj9C153G2
- Lj1C711G4
- Lj1C1028G12
- Lj2C457T6
- Lj8A145T78
- Lj4C152G4
- Lj3A893G82
- Lj1A710G32
- Lj1C711G1
